L-tryptophan degradation via kynurenine pathway in Simiduia agarivorans SA1 = DSM 21679

Class: Amino-acid degradation. Proteins placed by automatic annotation (unreviewed entries).

Sub-pathway: L-kynurenine from L-tryptophan
Step 1 of 2: tryptophan 2,3-dioxygenase (EC 1.13.11.11). Genes: kynA (M5M_17215, K4KR12)
  L-tryptophan + O2 = N-formyl-L-kynurenine [RHEA:24536]
